L-leucine biosynthesis in Litorilituus lipolyticus

Class: Amino-acid biosynthesis. Proteins placed by automatic annotation (unreviewed entries).

Sub-pathway: L-leucine from 3-methyl-2-oxobutanoate
Step 1 of 4: 2-isopropylmalate synthase (EC 2.3.3.13). Genes: leuA (EPA86_02200, A0A502L7Y4)
  3-methyl-2-oxobutanoate + acetyl-CoA + H2O = (2S)-2-isopropylmalate + CoA + H(+) [RHEA:21524]
Step 2 of 4: 3-isopropylmalate dehydratase (EC 4.2.1.33). Genes: leuC (EPA86_02210, A0A502L4G6), leuD (EPA86_02215, A0A502LF34)
  (2R,3S)-3-isopropylmalate = (2S)-2-isopropylmalate [RHEA:32287]
Step 3 of 4: 3-isopropylmalate dehydrogenase (EC 1.1.1.85). Genes: leuB (EPA86_02205, A0A502L4C2)
  (2R,3S)-3-isopropylmalate + NAD(+) = 4-methyl-2-oxopentanoate + CO2 + NADH [RHEA:32271]
Step 4 of 4: branched-chain-amino-acid transaminase (EC 2.6.1.42). Genes: ilvE (EPA86_14750, A0A502KT96)
  L-valine + 2-oxoglutarate = 3-methyl-2-oxobutanoate + L-glutamate [RHEA:24813]
  L-isoleucine + 2-oxoglutarate = (S)-3-methyl-2-oxopentanoate + L-glutamate [RHEA:24801]
  L-leucine + 2-oxoglutarate = 4-methyl-2-oxopentanoate + L-glutamate [RHEA:18321]
